Protoheme biosynthesis in Epilithonimonas mollis

Class: Porphyrin-containing compound metabolism. Proteins placed by automatic annotation (unreviewed entries).

Sub-pathway: protoheme from protoporphyrin-IX
Step 1 of 1: protoporphyrin ferrochelatase (EC 4.98.1.1); coproporphyrin ferrochelatase (EC 4.99.1.9). Genes: hemH (SAMN05444371_1247, A0A1M6PQH9)
  heme b + 2 H(+) = protoporphyrin IX + Fe(2+) [RHEA:22584]
  Fe-coproporphyrin III + 2 H(+) = coproporphyrin III + Fe(2+) [RHEA:49572]
